Aminoacyl-tRNA biosynthesis - Clostridium cadaveris
KEGG pathway ccaa00970
Organism: Clostridium cadaveris (Prokaryotes > Bacteria > Clostridia > Clostridium)
Genes are placed on KEGG's reference pathway by orthology. The organism may not use every step.
Class: Genetic Information Processing > Translation

Reactions:
* L-Tyrosine => L-Tyrosyl-tRNA(Tyr). ATP + L-Tyrosine + tRNA(Tyr) <=> AMP + Diphosphate + L-Tyrosyl-tRNA(Tyr) (R02918, EC 6.1.1.1). Catalysed by tyrosyl-tRNA synthetase: tyrS (KQH81_00455), tyrS (KQH81_04285).
* L-Alanine => L-Alanyl-tRNA. ATP + L-Alanine + tRNA(Ala) <=> AMP + Diphosphate + L-Alanyl-tRNA (R03038, EC 6.1.1.7). Catalysed by alanyl-tRNA synthetase: alaS (KQH81_07390), KQH81_14955.
* L-Arginine => L-Arginyl-tRNA(Arg). ATP + L-Arginine + tRNA(Arg) <=> AMP + Diphosphate + L-Arginyl-tRNA(Arg) (R03646, EC 6.1.1.19). Catalysed by arginyl-tRNA synthetase: argS (KQH81_01405), KQH81_06405.
* L-Asparagine => L-Asparaginyl-tRNA(Asn). ATP + L-Asparagine + tRNA(Asn) <=> AMP + Diphosphate + L-Asparaginyl-tRNA(Asn) (R03648, EC 6.1.1.22). Catalysed by asparaginyl-tRNA synthetase: asnS (KQH81_16080).
* L-Cysteine => L-Cysteinyl-tRNA(Cys). ATP + L-Cysteine + tRNA(Cys) <=> AMP + Diphosphate + L-Cysteinyl-tRNA(Cys) (R03650, EC 6.1.1.16). Catalysed by cysteinyl-tRNA synthetase: cysS (KQH81_15670).
* L-Glutamine => Glutaminyl-tRNA. ATP + L-Glutamine + tRNA(Gln) <=> AMP + Diphosphate + Glutaminyl-tRNA (R03652, EC 6.1.1.18). Catalysed by glutaminyl-tRNA synthetase: KQH81_09200, KQH81_09380.
* Glycine => Glycyl-tRNA(Gly). ATP + Glycine + tRNA(Gly) <=> AMP + Diphosphate + Glycyl-tRNA(Gly) (R03654, EC 6.1.1.14). Catalysed by glycyl-tRNA synthetase: KQH81_15850.
* L-Histidine => L-Histidyl-tRNA(His). ATP + L-Histidine + tRNA(His) <=> AMP + Diphosphate + L-Histidyl-tRNA(His) (R03655, EC 6.1.1.21). Catalysed by histidyl-tRNA synthetase: hisS (KQH81_07170).
* L-Isoleucine => L-Isoleucyl-tRNA(Ile). ATP + L-Isoleucine + tRNA(Ile) <=> AMP + Diphosphate + L-Isoleucyl-tRNA(Ile) (R03656, EC 6.1.1.5). Catalysed by isoleucyl-tRNA synthetase: ileS (KQH81_16325).
* L-Leucine => L-Leucyl-tRNA. ATP + L-Leucine + tRNA(Leu) <=> AMP + Diphosphate + L-Leucyl-tRNA (R03657, EC 6.1.1.4). Catalysed by leucyl-tRNA synthetase: leuS (KQH81_04325).
* L-Lysine => L-Lysyl-tRNA. ATP + L-Lysine + tRNA(Lys) <=> AMP + Diphosphate + L-Lysyl-tRNA (R03658, EC 6.1.1.6). Catalysed by lysyl-tRNA synthetase, class II: lysS (KQH81_15870).
* L-Methionine => L-Methionyl-tRNA. ATP + L-Methionine + tRNA(Met) <=> AMP + Diphosphate + L-Methionyl-tRNA (R03659, EC 6.1.1.10). Catalysed by methionyl-tRNA synthetase: metG (KQH81_16215).
* L-Methionyl-tRNA + 10-Formyltetrahydrofolate <=> Tetrahydrofolate + N-Formylmethionyl-tRNA (R03940, EC 2.1.2.9). Catalysed by methionyl-tRNA formyltransferase: fmt (KQH81_07630).
* L-Phenylalanine => L-Phenylalanyl-tRNA(Phe). ATP + L-Phenylalanine + tRNA(Phe) <=> AMP + Diphosphate + L-Phenylalanyl-tRNA(Phe) (R03660, EC 6.1.1.20). Catalysed by phenylalanyl-tRNA synthetase alpha chain: pheS (KQH81_08980); phenylalanyl-tRNA synthetase beta chain: pheT (KQH81_08975).
* L-Proline => L-Prolyl-tRNA(Pro). ATP + L-Proline + tRNA(Pro) <=> AMP + Diphosphate + L-Prolyl-tRNA(Pro) (R03661, EC 6.1.1.15). Catalysed by prolyl-tRNA synthetase: proS (KQH81_13665), KQH81_15675.
* L-Serine => L-Seryl-tRNA(Ser). ATP + L-Serine + tRNA(Ser) <=> AMP + Diphosphate + L-Seryl-tRNA(Ser) (R03662, EC 6.1.1.11). Catalysed by seryl-tRNA synthetase: serS (KQH81_00095).
* L-Threonine => L-Threonyl-tRNA(Thr). ATP + L-Threonine + tRNA(Thr) <=> AMP + Diphosphate + L-Threonyl-tRNA(Thr) (R03663, EC 6.1.1.3). Catalysed by threonyl-tRNA synthetase: thrS (KQH81_15055), thrS (KQH81_17250).
* L-Tryptophan => L-Tryptophanyl-tRNA(Trp). ATP + L-Tryptophan + tRNA(Trp) <=> AMP + Diphosphate + L-Tryptophanyl-tRNA(Trp) (R03664, EC 6.1.1.2). Catalysed by tryptophanyl-tRNA synthetase: trpS (KQH81_04265).
* L-Valine => L-Valyl-tRNA(Val). ATP + L-Valine + tRNA(Val) <=> AMP + Diphosphate + L-Valyl-tRNA(Val) (R03665, EC 6.1.1.9). Catalysed by valyl-tRNA synthetase: KQH81_09105.
* L-Aspartate => L-Aspartyl-tRNA(Asp). tRNA(Asp) + L-Aspartate + ATP <=> L-Aspartyl-tRNA(Asp) + Diphosphate + AMP (R05577, EC 6.1.1.12). Catalysed by aspartyl-tRNA synthetase: aspS (KQH81_07175).
* L-Glutamate => L-Glutamyl-tRNA(Glu). tRNA(Glu) + L-Glutamate + ATP <=> L-Glutamyl-tRNA(Glu) + Diphosphate + AMP (R05578, EC 6.1.1.17). Catalysed by glutamyl-tRNA synthetase: gltX (KQH81_14850).
* L-Serine => L-Seryl-tRNA(Sec). ATP + L-Serine + tRNA(Sec) <=> AMP + Diphosphate + L-Seryl-tRNA(Sec) (R08218, EC 6.1.1.11). Catalysed by seryl-tRNA synthetase: serS.
* L-Seryl-tRNA(Sec) => L-Selenocysteinyl-tRNA(Sec). L-Seryl-tRNA(Sec) + Selenophosphoric acid <=> L-Selenocysteinyl-tRNA(Sec) + Orthophosphate (R08219, EC 2.9.1.1). Catalysed by L-seryl-tRNA(Ser) seleniumtransferase: selA (KQH81_11115).

Other genes on the map:
* KQH81_00065: tRNA-Ala [K14218]
* KQH81_02045: tRNA-Ala [K14218]
* KQH81_02510: tRNA-Ala [K14218]
* KQH81_12150: tRNA-Ala [K14218]
* KQH81_00190: tRNA-Arg [K14219]
* KQH81_00295: tRNA-Arg [K14219]
* KQH81_13775: tRNA-Arg [K14219]
* KQH81_13825: tRNA-Arg [K14219]
* KQH81_13845: tRNA-Arg [K14219]
* KQH81_13865: tRNA-Arg [K14219]
* KQH81_13900: tRNA-Arg [K14219]
* KQH81_02120: tRNA-Asn [K14220]
* KQH81_12130: tRNA-Asn [K14220]
* KQH81_15860: tRNA-Asn [K14220]
* KQH81_09035: tRNA-Asp [K14221]
* KQH81_16945: tRNA-Asp [K14221]
* KQH81_16960: tRNA-Asp [K14221]
* KQH81_15805: tRNA-Cys [K14222]
* KQH81_13800: tRNA-Gln [K14223]
* KQH81_13835: tRNA-Gln [K14223]
* KQH81_13890: tRNA-Gln [K14223]
* KQH81_00925: tRNA-Glu [K14224]
* KQH81_00930: tRNA-Glu [K14224]
* KQH81_16955: tRNA-Glu [K14224]
* KQH81_16970: tRNA-Glu [K14224]
* KQH81_09025: tRNA-Gly [K14225]
* KQH81_13780: tRNA-Gly [K14225]
* KQH81_13785: tRNA-Gly [K14225]
* KQH81_13810: tRNA-Gly [K14225]
* KQH81_13850: tRNA-Gly [K14225]
* KQH81_13870: tRNA-Gly [K14225]
* KQH81_13875: tRNA-Gly [K14225]
* KQH81_13905: tRNA-Gly [K14225]
* KQH81_17345: tRNA-Gly [K14225]
* KQH81_13840: tRNA-His [K14226]
* KQH81_13895: tRNA-His [K14226]
* KQH81_02515: tRNA-Ile [K14227]
* KQH81_12145: tRNA-Ile [K14227]
* KQH81_11375: tRNA-Leu [K14228]
* KQH81_11450: tRNA-Leu [K14228]
* KQH81_13790: tRNA-Leu [K14228]
* KQH81_13830: tRNA-Leu [K14228]
* KQH81_13880: tRNA-Leu [K14228]
* KQH81_15930: tRNA-Leu [K14228]
* KQH81_15945: tRNA-Leu [K14228]
* KQH81_01135: tRNA-Lys [K14229]
* KQH81_13795: tRNA-Lys [K14229]
* KQH81_13805: tRNA-Lys [K14229]
* KQH81_13820: tRNA-Lys [K14229]
* KQH81_13860: tRNA-Lys [K14229]
* KQH81_13885: tRNA-Lys [K14229]
* KQH81_00060: tRNA-Ile [K14230]
* KQH81_02040: tRNA-Ile [K14230]
* KQH81_15920: tRNA-Met [K14230]
* KQH81_15925: tRNA-Met [K14230]
* KQH81_15935: tRNA-Met [K14230]
* KQH81_15940: tRNA-Met [K14230]
* KQH81_02530: tRNA-Phe [K14231]
* KQH81_09030: tRNA-Phe [K14231]
* KQH81_15810: tRNA-Phe [K14231]
* KQH81_13815: tRNA-Pro [K14232]
* KQH81_13855: tRNA-Pro [K14232]
* KQH81_13910: tRNA-Pro [K14232]
* KQH81_00115: tRNA-Ser [K14233]
* KQH81_00120: tRNA-Ser [K14233]
* KQH81_00830: tRNA-Ser [K14233]
* KQH81_13280: tRNA-Thr [K14234]
* KQH81_13295: tRNA-Thr [K14234]
* KQH81_15640: tRNA-Thr [K14234]
* KQH81_16940: tRNA-Thr [K14234]
* KQH81_17350: tRNA-Thr [K14234]
* KQH81_13155: tRNA-Trp [K14235]
* KQH81_13190: tRNA-Trp [K14235]
* KQH81_13275: tRNA-Tyr [K14236]
* KQH81_13290: tRNA-Tyr [K14236]
* KQH81_13305: tRNA-Tyr [K14236]
* KQH81_13285: tRNA-Val [K14237]
* KQH81_13300: tRNA-Val [K14237]
* KQH81_16950: tRNA-Val [K14237]
* KQH81_16965: tRNA-Val [K14237]
* KQH81_08885: tRNA-Sec [K14238]
